EMBL GEMs Mesorhizobium plurifarium: Fatty acid synthesis
Organism: Mesorhizobium plurifarium
5 reactions and 6 genes.
The model file names no subsystems; reactions are grouped by the subsystem or pathway that their identifiers have in BiGG, VMH, KEGG or MetaCyc, so a group may be only a fragment of its pathway.

1. C180SN
   Acetoacetyl-ACP + 23 H+ + 7 Malonyl-[acyl-carrier protein] + 16 NADPH → 7 Acyl carrier protein + 7 CO2 + 8 H2O + 16 NADP+ + Octadecanoyl-ACP (n-C18:0ACP)  (cytosol)
   Genes: MPLDJ20_RS05585 [WP_040981813_1] and MPLDJ20_RS20675 [WP_040987270_1] and MPLDJ20_RS22080 [WP_040987817_1] and MPLDJ20_RS31455 [WP_040991087_1]

2. B-ketoacyl synthetase (octadecanoate), EC 2.3.1.41
   Acetyl-CoA + 23 H+ + 8 Malonyl-CoA + 16 NADPH → 8 CO2 + 9 CoA + 7 H2O + 16 NADP+ + Octadecanoate (n-C18:0)  (cytosol)
   Genes: MPLDJ20_RS07180 [WP_040982601_1] and MPLDJ20_RS19855 [WP_040986965_1]

3. B-ketoacyl synthetase (n-C18:1)
   Acetyl-CoA + 22 H+ + 8 Malonyl-CoA + 15 NADPH → 8 CO2 + 9 CoA + 7 H2O + 15 NADP+ + Octadecenoate (n-C18:1)  (cytosol)
   Genes: MPLDJ20_RS07180 [WP_040982601_1] and MPLDJ20_RS19855 [WP_040986965_1]

4. B-ketoacyl synthetase (n-C16:1)
   Acetyl-CoA + 19 H+ + 7 Malonyl-CoA + 13 NADPH → 7 CO2 + 8 CoA + 6 H2O + Hexadecenoate (n-C16:1) + 13 NADP+  (cytosol)
   Genes: MPLDJ20_RS07180 [WP_040982601_1] and MPLDJ20_RS19855 [WP_040986965_1]

5. KAS HP2
   2 H+ + Malonyl-[acyl-carrier protein] + NADPH + Palmitoyl-ACP (n-C16:0ACP) → (R)-3-Hydroxyoctadecanoyl-[acyl-carrier protein] + Acyl carrier protein + CO2 + NADP+  (cytosol)
   Genes: MPLDJ20_RS05585 [WP_040981813_1] and MPLDJ20_RS20675 [WP_040987270_1] and MPLDJ20_RS22080 [WP_040987817_1] and MPLDJ20_RS31455 [WP_040991087_1]